Drug-mediated inhibition of ERBB2 signaling

Organism: Bos taurus
Source: Reactome R-BTA-9652282

Inferred computationally, by protein orthology, from the curated human pathway; names of forms and residue numbers follow that pathway's proteins.

Part of: Signaling by ERBB2

Evidence (PubMed): 20145185, 1350088, 18408761, 18978815, 17575237, 17942920, 28274957, 15173008, 15256466, 29490608, 15374980, 15093539, 11278435, 12214266, 2566907

Steps:

Step 1: ERBB2 binds TKIs
Reaction: TKIs (ERBB2) [cytosol] + ERBB2:ERBIN:HSP90:CDC37 [plasma membrane] → ERBB2:TKIs:ERBIN:HSP90:CDC37 [plasma membrane]
Where:
  TKIs (ERBB2) = any of AEE788, AZ5104, Afatinib, CP-724714, CI-1033, Tykerb, HKI-272, Sapitinib, XL647
  AEE788 = AEE788 [Guide to Pharmacology:7643]
  AZ5104 = AZ5104 [Guide to Pharmacology:11580]
  Afatinib = afatinib [Guide to Pharmacology:5667]
  CP-724714 = CP-724714 [Guide to Pharmacology:7883]
  CI-1033 = canertinib [Guide to Pharmacology:5675]
  Tykerb = lapatinib [Guide to Pharmacology:5692]
  HKI-272 = neratinib [Guide to Pharmacology:5686]
  Sapitinib = sapitinib [Guide to Pharmacology:7717]
  XL647 = tesevatinib [Guide to Pharmacology:7944]
  ERBB2:ERBIN:HSP90:CDC37 = complex of Ghost homologue of ERBIN, ERBB2, CDC37, HSP90
  CDC37 (as a complex) = complex of 2 CDC37
  HSP90 = complex of 2 HSP90AA1
  ERBB2:TKIs:ERBIN:HSP90:CDC37 = complex of Ghost homologue of ERBIN, CDC37, HSP90, ERBB2:TKIs
  ERBB2:TKIs = complex of ERBB2, TKIs (ERBB2)
Evidence (PubMed): 15173008, 15256466, 20145185, 15374980, 18408761, 11278435, 17575237, 17942920, 12214266, 28274957

Members (3): CDC37, ERBB2, HSP90AA1